Organism: Ruminococcus champanellensis 18P13 = JCM 17042. Proteins placed by automatic annotation (unreviewed entries).

Sub-pathway: UDP-N-acetyl-alpha-D-glucosamine from N-acetyl-alpha-D-glucosamine 1-phosphate
Step 1 of 1: UDP-N-acetylglucosamine diphosphorylase (EC 2.7.7.23); glucosamine-1-phosphate N-acetyltransferase (EC 2.3.1.157). Genes: glmU (RUM_23070, D4LFA4)
  N-acetyl-alpha-D-glucosamine 1-phosphate + UTP + H(+) = UDP-N-acetyl-alpha-D-glucosamine + diphosphate [RHEA:13509]
  alpha-D-glucosamine 1-phosphate + acetyl-CoA = N-acetyl-alpha-D-glucosamine 1-phosphate + CoA + H(+) [RHEA:13725]

Pathway: UDP-N-acetyl-alpha-D-glucosamine biosynthesis (nucleotide-sugar biosynthesis) in Ruminococcus champanellensis 18P13 = JCM 17042.
